# O-Antigen nucleotide sugar biosynthesis - Arsenophonus sp. aPb
KEGG pathway arse00541
Organism: Arsenophonus sp. aPb (Prokaryotes > Bacteria > Enterobacteria > Arsenophonus)
Derived from the reference map by orthology, which does not show that the pathway is active here.
Only part of this genome's gene assignments is listed here.
Class: Metabolism > Glycan biosynthesis and metabolism

[ADP-LDmanHep biosynthesis, sedoheptulose-7P => ADP-LDmanHep (module M00064, complete in this genome)]
1. Sedoheptulose 7-phosphate <=> D-glycero-beta-D-manno-Heptose 7-phosphate (R05645, EC 5.3.1.28). Catalysed by D-sedoheptulose 7-phosphate isomerase: lpcA (QE177_03740).
2. D-glycero-beta-D-manno-Heptose 7-phosphate => D-glycero-beta-D-manno-Heptose 1,7-bisphosphate. ATP + D-glycero-beta-D-manno-Heptose 7-phosphate <=> ADP + D-glycero-beta-D-manno-Heptose 1,7-bisphosphate (R05646, EC 2.7.1.167). Catalysed by D-beta-D-heptose 7-phosphate kinase / D-beta-D-heptose 1-phosphate adenosyltransferase: hldE (QE177_02320).
3. D-glycero-beta-D-manno-Heptose 1,7-bisphosphate => D-glycero-beta-D-manno-Heptose 1-phosphate. D-glycero-beta-D-manno-Heptose 1,7-bisphosphate + H2O <=> D-glycero-beta-D-manno-Heptose 1-phosphate + Orthophosphate (R05647, EC 3.1.3.82). Catalysed by D-glycero-D-manno-heptose 1,7-bisphosphate phosphatase: gmhB (QE177_02745).
4. D-glycero-beta-D-manno-Heptose 1-phosphate => ADP-D-glycero-beta-D-manno-heptose. ATP + D-glycero-beta-D-manno-Heptose 1-phosphate <=> Diphosphate + ADP-D-glycero-beta-D-manno-heptose (R05644, EC 2.7.7.70). Catalysed by D-beta-D-heptose 7-phosphate kinase / D-beta-D-heptose 1-phosphate adenosyltransferase: hldE.
5. ADP-D-glycero-beta-D-manno-heptose <=> ADP-L-glycero-beta-D-manno-heptose (R05176, EC 5.1.3.20). Catalysed by ADP-L-glycero-D-manno-heptose 6-epimerase: rfaD (QE177_00475).

[CMP-KDO biosynthesis, ribulose-5P => CMP-KDO (module M00063, complete in this genome)]
1. D-Ribulose 5-phosphate <=> D-Arabinose 5-phosphate. D-Arabinose 5-phosphate <=> D-Ribulose 5-phosphate (R01530, EC 5.3.1.13). Catalysed by arabinose-5-phosphate isomerase: kdsD (QE177_12790).
2. D-Arabinose 5-phosphate => 3-Deoxy-D-manno-octulosonate 8-phosphate. 3-Deoxy-D-manno-octulosonate 8-phosphate + Orthophosphate <=> Phosphoenolpyruvate + D-Arabinose 5-phosphate + H2O (R03254, EC 2.5.1.55). Catalysed by 2-dehydro-3-deoxyphosphooctonate aldolase (KDO 8-P synthase): kdsA (QE177_06565).
3. 3-Deoxy-D-manno-octulosonate 8-phosphate => 3-Deoxy-D-manno-octulosonate. 3-Deoxy-D-manno-octulosonate 8-phosphate + H2O <=> 3-Deoxy-D-manno-octulosonate + Orthophosphate (R03350, EC 3.1.3.45). Catalysed by 3-deoxy-D-manno-octulosonate 8-phosphate phosphatase (KDO 8-P phosphatase): kdsC (QE177_12795).
4. 3-Deoxy-D-manno-octulosonate => CMP-3-deoxy-D-manno-octulosonate. CTP + 3-Deoxy-D-manno-octulosonate <=> Diphosphate + CMP-3-deoxy-D-manno-octulosonate (R03351, EC 2.7.7.38). Catalysed by 3-deoxy-manno-octulosonate cytidylyltransferase (CMP-KDO synthetase): kdsB (QE177_05270).

[dTDP-L-Rha biosynthesis, Glc-1P => dTDP-L-Rha (module M00793, complete in this genome)]
1. D-Glucose 1-phosphate => dTDP-glucose. Reaction R02328.
2. dTDP-glucose => dTDP-4-oxo-6-deoxy-D-glucose. dTDP-glucose <=> dTDP-4-oxo-6-deoxy-D-glucose + H2O (R06513, EC 4.2.1.46). Catalysed by dTDP-glucose 4,6-dehydratase: rffG (QE177_00915).
3. dTDP-4-oxo-6-deoxy-D-glucose => dTDP-4-dehydro-beta-L-rhamnose. Reaction R06514.
4. dTDP-4-dehydro-beta-L-rhamnose => dTDP-L-rhamnose. dTDP-L-rhamnose + NADP+ <=> dTDP-4-dehydro-beta-L-rhamnose + NADPH + H+ (R02777, EC 1.1.1.133). Catalysed by dTDP-4-dehydrorhamnose reductase: rfbD (QE177_15430).

[GDP-DDmanHep biosynthesis, sedoheptulose-7P => GDP-DDmanHep (module M01028, partly present)]
1. Sedoheptulose 7-phosphate <=> D-glycero-alpha-D-manno-Heptose 7-phosphate (R09769, EC 5.3.1.28). Catalysed by D-sedoheptulose 7-phosphate isomerase: lpcA.
2. D-glycero-alpha-D-manno-Heptose 7-phosphate => D-glycero-alpha-D-manno-Heptose 1,7-bisphosphate. Reaction R09770.
3. D-glycero-alpha-D-manno-Heptose 1,7-bisphosphate => D-glycero-alpha-D-manno-Heptose 1-phosphate. D-glycero-alpha-D-manno-Heptose 1,7-bisphosphate + H2O <=> D-glycero-alpha-D-manno-Heptose 1-phosphate + Orthophosphate (R09771, EC 3.1.3.83). Catalysed by D-glycero-D-manno-heptose 1,7-bisphosphate phosphatase: gmhB.
4. D-glycero-alpha-D-manno-Heptose 1-phosphate => GDP-D-glycero-alpha-D-manno-heptose. Reaction R09772.

[Further reactions]
- UDP-L-Ara4O => UDP-L-Ara4N. UDP-L-Ara4O + L-Glutamate <=> UDP-L-Ara4N + 2-Oxoglutarate (R07659, EC 2.6.1.87). Catalysed by UDP-4-amino-4-deoxy-L-arabinose-oxoglutarate aminotransferase: arnB (QE177_06280).
- UDP-L-Ara4FN => Undecaprenyl phosphate alpha-L-Ara4FN. UDP-L-Ara4FN + di-trans,poly-cis-Undecaprenyl phosphate <=> Undecaprenyl phosphate alpha-L-Ara4FN + UDP (R07661, EC 2.4.2.53). Catalysed by undecaprenyl-phosphate 4-deoxy-4-formamido-L-arabinose transferase: arnC (QE177_06285).
- dTDP-4-oxo-6-deoxy-D-glucose => dTDP-4-amino-4,6-dideoxy-D-galactose. dTDP-4-amino-4,6-dideoxy-D-galactose + 2-Oxoglutarate <=> dTDP-4-oxo-6-deoxy-D-glucose + L-Glutamate (R04438, EC 2.6.1.59). Catalysed by dTDP-4-amino-4,6-dideoxygalactose transaminase: rffA (QE177_00930).
- UDP-N-acetyl-alpha-D-glucosamine <=> UDP-N-acetyl-D-mannosamine (R00420, EC 5.1.3.14). Catalysed by UDP-N-acetylglucosamine 2-epimerase (non-hydrolysing): wecB (QE177_00905).
- D-Glucose 1-phosphate <=> UDP-glucose. UTP + D-Glucose 1-phosphate <=> Diphosphate + UDP-glucose (R00289, EC 2.7.7.9). Catalysed by UTP--glucose-1-phosphate uridylyltransferase: galU (QE177_07345).
- N-Acetyl-alpha-D-glucosamine 1-phosphate => UDP-N-acetyl-alpha-D-glucosamine. UTP + N-Acetyl-alpha-D-glucosamine 1-phosphate <=> Diphosphate + UDP-N-acetyl-alpha-D-glucosamine (R00416, EC 2.7.7.23). Catalysed by bifunctional UDP-N-acetylglucosamine pyrophosphorylase / glucosamine-1-phosphate N-acetyltransferase: glmU (QE177_00040).

[Modules complete in this genome]
- CMP-KDO biosynthesis, ribulose-5P => CMP-KDO (M00063)
- ADP-LDmanHep biosynthesis, sedoheptulose-7P => ADP-LDmanHep (M00064)
- Und-P-alpha-L-Ara4N biosynthesis, UDP-Glc => UDP-L-Ara4FN => Und-P-alpha-L-Ara4N (M00761)
- dTDP-L-Rha biosynthesis, Glc-1P => dTDP-L-Rha (M00793)
- UDP-ManNAcA biosynthesis, UDP-GlcNAc => UDP-ManNAcA (M01014)
- dTDP-D-Fuc4NAc biosynthesis, Glc-1P => dTDP-D-Fuc4NAc (M01025)
